AGORA2 Terrisporobacter mayombei ERR2221147: Vitamin B6 metabolism
Organism: Terrisporobacter mayombei ERR2221147
7 reactions and 7 genes.

- H2O + O-Phospho-4-hydroxy-L-threonine => 4-Hydroxy-L-threonine + phosphate in the cytosol. 4-Hydroxy-L-threonine synthase (EC 4.2.3.1), encoded by ERR2221147.contigs.RAST.CDS.2939. MetaNetX MNXR239.
- D-Erythrose 4-phosphate + H2O + NAD+ <=> 4-Phospho-D-erythronate + 2 H+ + NADH in the cytosol. Erythrose 4-phosphate dehydrogenase (EC 1.2.1.72), encoded by ERR2221147.contigs.RAST.CDS.1750 or ERR2221147.contigs.RAST.CDS.3219. MetaNetX MNXR1822.
- NAD+ + O-Phospho-4-hydroxy-L-threonine <=> 2-Amino-3-oxo-4-phosphonooxybutyrate + H+ + NADH in the cytosol. NAD-dependent threonine 4-phosphate dehydrogenase (EC 1.1.1.262), encoded by ERR2221147.contigs.RAST.CDS.2415. MetaNetX MNXR85368.
- Glyceraldehyde 3-phosphate + L-glutamine + D-ribulose 5-phosphate(2-) => L-glutamate + 3 H2O + H+ + phosphate + Pyridoxal 5-phosphate in the cytosol. Pyridoxine biosynthesis glutamine amidotransferase (EC 2.4.2.-), encoded by ERR2221147.contigs.RAST.CDS.826 or ERR2221147.contigs.RAST.CDS.825. MetaNetX MNXR79873.
- ATP + Pyridoxamine => ADP + H+ + Pyridoxamine 5-phosphate in the cytosol. Pyridoxamine Kinase (EC 2.7.1.35), encoded by ERR2221147.contigs.RAST.CDS.3357. Rhea 25107; KEGG R02493; MetaNetX MNXR103357.
- ATP + Pyridoxal => ADP + H+ + Pyridoxal 5-phosphate in the cytosol. Pyridoxal Kinase (EC 2.7.1.35), encoded by ERR2221147.contigs.RAST.CDS.3357. Rhea 10227; KEGG R00174; MetaNetX MNXR103361.
- ATP + Pyridoxine => ADP + H+ + Pyridoxine 5-phosphate in the cytosol. Pyridoxine Kinase (EC 2.7.1.35), encoded by ERR2221147.contigs.RAST.CDS.3357. Rhea 25111; KEGG R01909; MetaNetX MNXR103362.

Genes: ERR2221147.contigs.RAST.CDS.2939, ERR2221147.contigs.RAST.CDS.1750, ERR2221147.contigs.RAST.CDS.3219, ERR2221147.contigs.RAST.CDS.2415, ERR2221147.contigs.RAST.CDS.826, ERR2221147.contigs.RAST.CDS.825, ERR2221147.contigs.RAST.CDS.3357